A KEGG organism pathway
Organism: Streptococcus pyogenes MGAS5005 (serotype M1) (Prokaryotes > Bacteria > Bacilli > Streptococcus)
Genes are placed on KEGG's reference pathway by orthology. The organism may not use every step.

Reactions:
* NADPH + Glutathione disulfide => NADP+ + Glutathione. 2 Glutathione + NADP+ <=> Glutathione disulfide + NADPH + H+ (R00115, EC 1.8.1.7). Catalysed by glutathione reductase (NADPH): gor (M5005_Spy0627).
* Glutathione => Glutathione disulfide. Hydrogen peroxide + 2 Glutathione <=> Glutathione disulfide + 2 H2O (R00274, EC 1.11.1.9). Catalysed by glutathione peroxidase: M5005_Spy0503.
* Cys-Gly => Glycine + L-Cysteine. Cys-Gly + H2O <=> L-Cysteine + Glycine (R00899, EC 3.4.11.2). Catalysed by aminopeptidase N: pepN (M5005_Spy0949).
* RX + Glutathione => R-S-Glutathione. RX + Glutathione <=> Halide + R-S-Glutathione (R03522, EC 2.5.1.18). Catalysed by glutathione S-transferase: M5005_Spy0719.
* R-S-Cysteinylglycine => S-Substituted L-cysteine + Glycine. R-S-Cysteinylglycine + H2O <=> S-Substituted L-cysteine + Glycine (R04951, EC 3.4.11.2). Catalysed by aminopeptidase N: pepN.

Compounds on the reference map, across all species:
NADPH; NADP+; Acetyl-CoA; L-Glutamate; Glycine; Glutathione; Ascorbate; L-Ornithine; L-Cysteine; Glutathione disulfide; Putrescine; L-Amino acid; Spermidine; gamma-L-Glutamyl-L-cysteine; Spermine; RX; Cys-Gly; Cadaverine; 5-Oxoproline; Trypanothione; R-S-Glutathione; Trypanothione disulfide; Bis-gamma-glutamylcystine; (5-L-Glutamyl)-L-amino acid; Dehydroascorbate; S-Substituted L-cysteine; S-Substituted N-acetyl-L-cysteine; R-S-Cysteinylglycine; Glutathionylspermidine; Glutathionylspermine; Bis(glutathionyl)spermine; Bis(glutathionyl)spermine disulfide; Aminopropylcadaverine; Glutathionylaminopropylcadaverine; Homotrypanothione; Homotrypanothione disulfide; Tryparedoxin; Tryparedoxin disulfide

This pathway is Glutathione metabolism - Streptococcus pyogenes MGAS5005 (serotype M1).
KEGG pathway spz00480
Class: Metabolism > Metabolism of other amino acids

Related pathways:
* Arginine biosynthesis; Alanine, aspartate and glutamate metabolism; Cysteine and methionine metabolism; Taurine and hypotaurine metabolism; Cyanoamino acid metabolism
